Organism: Aminipila luticellarii JN-18, genome GCF_004103735.1 (Clostridia); 6 of 10 orthologous groups of one pathway present.

- ThrA, Homoserine dehydrogenase (COG0460; EC 1.1.1.3): EQM06_RS05040 (WP_128745290.1, 344 aa), EQM06_RS08325 (WP_128745871.1, 324 aa)
  (1) L-homoserine + NAD(+) = L-aspartate 4-semialdehyde + NADH + H(+). (2) L-homoserine + NADP(+) = L-aspartate 4-semialdehyde + NADPH + H(+)
- MetA, Homoserine O-succinyltransferase (COG1897; EC 2.3.1.46): EQM06_RS02390 (WP_128744827.1, 306 aa), EQM06_RS11575 (WP_128746517.1, 304 aa)
  L-homoserine + succinyl-CoA = O-succinyl-L-homoserine + CoA
- MET17, O-acetylhomoserine sulfhydrylase (COG2873; EC 2.5.1.49): EQM06_RS02395 (WP_230974999.1, 434 aa), EQM06_RS04800 (WP_128745244.1, 435 aa)
  O-acetyl-L-homoserine + methanethiol = L-methionine + acetate + H(+)
- MetH1, Methionine synthase I (cobalamin-dependent), methyltransferase domain (COG0646; EC 2.1.1.13): EQM06_RS02405 (WP_269140050.1, 806 aa)
  (6S)-5-methyl-5,6,7,8-tetrahydrofolate + L-homocysteine = (6S)-5,6,7,8-tetrahydrofolate + L-methionine
- MetH2, Methionine synthase I, cobalamin-binding domain (COG1410; EC 2.1.1.13): EQM06_RS02405 (WP_269140050.1, 806 aa)
  (6S)-5-methyl-5,6,7,8-tetrahydrofolate + L-homocysteine = (6S)-5,6,7,8-tetrahydrofolate + L-methionine
- MetK, S-adenosylmethionine synthetase (COG0192; EC 2.5.1.6): EQM06_RS03090 (WP_128744947.1, 260 aa), EQM06_RS11585 (WP_128746519.1, 394 aa)
  L-methionine + ATP + H2O = S-adenosyl-L-methionine + phosphate + diphosphate
Not found in this genome: MetC (COG0626), MET2 (COG2021), MetE (COG0620), MetK2 (COG1812)

Pathway or system: Methionine biosynthesis.
